Organism: Saccharolobus islandicus REY15A. Proteins placed by automatic annotation (unreviewed entries).

Member: pyridoxal 5'-phosphate synthase (glutamine hydrolyzing) (EC 4.3.3.6). Genes: pdxS (SiRe_1434, F0NID6)
  aldehydo-D-ribose 5-phosphate + D-glyceraldehyde 3-phosphate + L-glutamine = pyridoxal 5'-phosphate + L-glutamate + phosphate + 3 H2O + H(+) [RHEA:31507]
Member: pyridoxal 5'-phosphate synthase (glutamine hydrolyzing) (EC 4.3.3.6); glutaminase (EC 3.5.1.2). Genes: pdxT (SiRe_1433, F0NID5)
  aldehydo-D-ribose 5-phosphate + D-glyceraldehyde 3-phosphate + L-glutamine = pyridoxal 5'-phosphate + L-glutamate + phosphate + 3 H2O + H(+) [RHEA:31507]
  L-glutamine + H2O = L-glutamate + NH4(+) [RHEA:15889]

Pathway: pyridoxal 5'-phosphate biosynthesis (cofactor biosynthesis) in Saccharolobus islandicus REY15A.
